A KEGG organism pathway
Organism: Methylobacterium tardum (Prokaryotes > Bacteria > Alphaproteobacteria > Methylobacterium)
Genes are placed on KEGG's reference pathway by orthology. The organism may not use every step.

## Reaction sequence 1 (genes listed for only part of it)
1) Acetyl-CoA => Malonyl-CoA. ATP + Acetyl-CoA + HCO3- <=> ADP + Orthophosphate + Malonyl-CoA (R00742, EC 6.4.1.2). Catalysed by acetyl-CoA carboxylase, biotin carboxylase subunit: accC (M6G65_01110); acetyl-CoA carboxylase carboxyl transferase subunit beta: accD (M6G65_31595); acetyl-CoA carboxylase biotin carboxyl carrier protein: accB (M6G65_01115).
2) Malonyl-CoA => 3-Oxopropanoate. Reaction R00740. No gene is listed for this step.
3) 3-Oxopropanoate => 3-Hydroxypropanoate. Reaction R09289. No gene is listed for this step.
4) 3-Hydroxypropanoate => 3-Hydroxypropionyl-CoA. Reaction R09286. No gene is listed for this step.
5) 3-Hydroxypropionyl-CoA => Propenoyl-CoA. Reaction R03045. No gene is listed for this step.
6) Propenoyl-CoA => Propanoyl-CoA. Reaction R00919. No gene is listed for this step.
7) Propanoyl-CoA => (S)-Methylmalonyl-CoA. Reaction R01859. No gene is listed for this step.
8) (S)-Methylmalonyl-CoA => (R)-Methylmalonyl-CoA. (R)-Methylmalonyl-CoA <=> (S)-Methylmalonyl-CoA (R02765, EC 5.1.99.1). Catalysed by methylmalonyl-CoA/ethylmalonyl-CoA epimerase: mce (M6G65_10970).
9) (R)-Methylmalonyl-CoA <=> Succinyl-CoA (R00833, EC 5.4.99.2). Catalysed by methylmalonyl-CoA mutase: scpA (M6G65_07100), M6G65_32585.
10) Succinyl-CoA => Succinate. Reaction R00406. No gene is listed for this step.
11) Succinate <=> Fumarate. Quinone + Succinate <=> Hydroquinone + Fumarate (R02164, EC 1.3.5.1). Catalysed by succinate dehydrogenase flavoprotein subunit: sdhA (M6G65_14030); succinate dehydrogenase iron-sulfur subunit: M6G65_14025; succinate dehydrogenase cytochrome b subunit: sdhC (M6G65_14040); succinate dehydrogenase membrane anchor subunit: sdhD (M6G65_14035).
12) Fumarate <=> (S)-Malate. (S)-Malate <=> Fumarate + H2O (R01082, EC 4.2.1.2). Catalysed by fumarate hydratase, class II: fumC (M6G65_23380).
13) (S)-Malate => L-Malyl-CoA. Reaction R00406. No gene is listed for this step.
14) L-Malyl-CoA <=> Acetyl-CoA + Glyoxylate (R00473, EC 4.1.3.24). Catalysed by malyl-CoA/(S)-citramalyl-CoA lyase: M6G65_09600, M6G65_20420.
15) From the product of step 6: Propanoyl-CoA => L-erythro-3-Methylmalyl-CoA. Propanoyl-CoA + Glyoxylate <=> L-erythro-3-Methylmalyl-CoA (R00934, EC 4.1.3.24). Catalysed by malyl-CoA/(S)-citramalyl-CoA lyase: M6G65_09600, M6G65_20420.
16) L-erythro-3-Methylmalyl-CoA => 2-Methylfumaryl-CoA. L-erythro-3-Methylmalyl-CoA <=> 2-Methylfumaryl-CoA + H2O (R05076, EC 4.2.1.148). Catalysed by 2-methylfumaryl-CoA hydratase: M6G65_23985.
17) 2-Methylfumaryl-CoA => 3-Methylfumaryl-CoA. Reaction R09283. No gene is listed for this step.
18) 3-Methylfumaryl-CoA => (3S)-Citramalyl-CoA. 3-Methylfumaryl-CoA + H2O <=> (3S)-Citramalyl-CoA (R09282, EC 4.2.1.153). Catalysed by 3-methylfumaryl-CoA hydratase: M6G65_16775.
19) (3S)-Citramalyl-CoA <=> Acetyl-CoA + Pyruvate (R00237, EC 4.1.3.25). Catalysed by malyl-CoA/(S)-citramalyl-CoA lyase: M6G65_09600, M6G65_20420.

## Reaction sequence 2 (genes listed for only part of it)
1) Acetyl-CoA => Pyruvate. Reaction R01196 or R10866. No gene is listed for this step.
2) Pyruvate => Phosphoenolpyruvate. Reaction R00199 or R00206. No gene is listed for this step.
3) Phosphoenolpyruvate => Oxaloacetate. Orthophosphate + Oxaloacetate <=> H2O + Phosphoenolpyruvate + CO2 (R00345, EC 4.1.1.31). Catalysed by phosphoenolpyruvate carboxylase: M6G65_20425, M6G65_30175.
4) Oxaloacetate => (S)-Malate. (S)-Malate + NAD+ <=> Oxaloacetate + NADH + H+ (R00342, EC 1.1.1.37). Catalysed by malate dehydrogenase: mdh (M6G65_03595).
5) (S)-Malate <=> Fumarate. Reaction R01082 (fumC), as in step 12 of reaction sequence 1.
6) Fumarate <=> Succinate. Reaction R02164 (sdhA, M6G65_14025, sdhC, sdhD), as in step 11 of reaction sequence 1.
7) Succinate => Succinyl-CoA. ATP + Succinate + CoA <=> ADP + Orthophosphate + Succinyl-CoA (R00405, EC 6.2.1.5). Catalysed by succinyl-CoA synthetase alpha subunit: sucD (M6G65_03605); succinyl-CoA synthetase beta subunit: sucC (M6G65_03600).
8) Succinyl-CoA => 2-Oxoglutarate. Reaction R01197. No gene is listed for this step.
9) 2-Oxoglutarate => Isocitrate. Isocitrate + NADP+ <=> 2-Oxoglutarate + CO2 + NADPH + H+ (R00267, EC 1.1.1.42). Catalysed by isocitrate dehydrogenase: M6G65_33055.
10) Isocitrate => cis-Aconitate. Isocitrate <=> cis-Aconitate + H2O (R01900, EC 4.2.1.3). Catalysed by aconitate hydratase A / 2-methylisocitrate dehydratase: acnA (M6G65_29560).
11) cis-Aconitate => Citrate. Citrate <=> cis-Aconitate + H2O (R01325, EC 4.2.1.3). Catalysed by aconitate hydratase A / 2-methylisocitrate dehydratase: acnA.
12) Citrate => (3S)-Citryl-CoA. Reaction R01322. No gene is listed for this step.
13) (3S)-Citryl-CoA => Oxaloacetate + Acetyl-CoA. Reaction R00354. No gene is listed for this step.

## Further reactions
Acetoacetyl-CoA => Acetyl-CoA. 2 Acetyl-CoA <=> CoA + Acetoacetyl-CoA (R00238, EC 2.3.1.9). Catalysed by acetyl-CoA C-acetyltransferase: M6G65_00010, M6G65_02650, M6G65_30210.
10-Formyltetrahydrofolate => 5,10-Methenyltetrahydrofolate. 5,10-Methenyltetrahydrofolate + H2O <=> 10-Formyltetrahydrofolate + H+ (R01655, EC 3.5.4.9). Catalysed by methenyltetrahydrofolate cyclohydrolase: M6G65_20440.
5,10-Methylenetetrahydrofolate => 5-Methyltetrahydrofolate. 5-Methyltetrahydrofolate + NAD+ <=> 5,10-Methylenetetrahydrofolate + NADH + H+ (R07168, EC 1.5.1.54). Catalysed by methylenetetrahydrofolate reductase (NADH): metF (M6G65_11585).
Acetate => Acetyl-CoA. ATP + Acetate + CoA <=> AMP + Diphosphate + Acetyl-CoA (R00235, EC 6.2.1.1). Catalysed by acetyl-CoA synthetase: acs (M6G65_19210), M6G65_22790.

Name of this pathway: Carbon fixation pathways in prokaryotes - Methylobacterium tardum
KEGG pathway mtad00720
Class: Metabolism > Energy metabolism
